# Streptococcus vestibularis E653

Carbohydrate-active enzymes of this genome, by CAZy family (locus or protein name [GenBank protein]).
Taxonomy ID: 1343
Lineage: cellular organisms; Bacteria; Bacillati; Bacillota; Bacilli; Lactobacillales; Streptococcaceae; Streptococcus
Glycoside Hydrolases (GH) in 20 proteins; GlycosylTransferases (GT) in 34 proteins; Carbohydrate Esterases (CE) in 2 proteins; Carbohydrate-Binding Modules (CBM) in 6 proteins

GH1 (1): KLI53_008235 [XQN79736.1]
GH2 (1): KLI53_006860 [XQN79498.1]
GH13 (4): KLI53_006580 (DexB) [XQN79447.1]; KLI53_008535 [XQN79788.1]; KLI53_007580 [XQN79623.1]; KLI53_009540 (TreC) [XQN79964.1]
GH23 (1): KLI53_005835 [XQN79314.1]
GH25 (3): KLI53_004705 [XQN80859.1]; KLI53_006120 [XQN79364.1]; KLI53_005235 [XQN79201.1]
GH32 (1): KLI53_008765 [XQN79832.1]
GH66 (1): KLI53_000885 (fragment) [XQN80162.1]
GH73 (3): KLI53_002645 [XQN80486.1]; KLI53_000655 [XQN80140.1]; KLI53_005560 [XQN79264.1]
GH77 (1): KLI53_004770 (MalQ) [XQN80870.1]
GHnc (2): KLI53_005270 [XQN79208.1]; KLI53_009955 [XQN80039.1]
GT2 (7): KLI53_004550 [XQN80830.1]; KLI53_003900 [XQN80710.1]; KLI53_007300 [XQN79574.1]; KLI53_007295 [XQN79573.1]; KLI53_007325 [XQN79579.1]; KLI53_007305 [XQN79575.1]; KLI53_007260 [XQN79566.1]
GT2+GT4 (1): KLI53_007280 [XQN79570.1]
GT2+GT8 (1): KLI53_006840 [XQN79495.1]
GT4 (8): KLI53_004535 [XQN80827.1]; KLI53_002935 [XQN80538.1]; KLI53_002930 [XQN80537.1]; KLI53_004530 (Cps2T) [XQN80826.1]; KLI53_002225 (GtfA) [XQN80405.1]; KLI53_007270 [XQN79568.1]; KLI53_007265 (Cps2T) [XQN79567.1]; KLI53_006810 (GtfA) [XQN79489.1]
GT5 (1): KLI53_007025 (GlgA) [XQN79521.1]
GT8 (3): KLI53_006805 (GtfB) [XQN79488.1]; KLI53_002230 (GtfB) [XQN80406.1]; KLI53_008230 (fragment) [XQN79735.1]
GT28 (1): KLI53_005960 [XQN79335.1]
GT35 (1): KLI53_004775 (GlgP) [XQN80871.1]
GT51 (3): KLI53_001120 (Pbp2A) [XQN80207.1]; KLI53_009475 (Pbp1B) [XQN79952.1]; KLI53_001320 (Pbp1A) [XQN80240.1]
GT113 (2): KLI53_006790 [XQN79485.1]; KLI53_004575 [XQN80835.1]
GT119 (2): KLI53_003915 [XQN80712.1]; KLI53_002585 (FtsW) [XQN80475.1]
GT125 (1): KLI53_004555 [XQN80831.1]
GTnc (1): KLI53_007285 (fragment) [XQN79571.1]
CE4 (1): KLI53_007755 [XQN79654.1]
CE9 (1): KLI53_002665 (NagA) [XQN80490.1]
CBM41+CBM48+GH13 (1): KLI53_007045 (PulA) (fragment) [XQN79525.1]
CBM48+GH13 (1): KLI53_007040 (GlgB) [XQN79524.1]
CBM50 (3): KLI53_009960 [XQN80040.1]; KLI53_006155 [XQN79371.1]; KLI53_002360 [XQN80432.1]